A KEGG organism pathway
Organism: Alteromonas macleodii English Channel 673 (Prokaryotes > Bacteria > other Gammaproteobacteria > Alteromonas)
The steps and any description are KEGG's general ones. This genome's genes are matched to them by orthology.

Reaction sequence 1:
(1) Acetyl-CoA <=> Acetyl phosphate. Acetyl-CoA + Orthophosphate <=> CoA + Acetyl phosphate (R00230, EC 2.3.1.8). Catalysed by phosphate acetyltransferase: AMEC673_06775.
(2) Acetyl phosphate <=> Acetate. ATP + Acetate <=> ADP + Acetyl phosphate (R00315, EC 2.7.2.1). Catalysed by acetate kinase: AMEC673_06770.

Reaction sequence 2 (genes listed for only part of it):
(1) Acetyl-CoA => Pyruvate. Reaction R01196 or R10866. No gene is listed for this step.
(2) Pyruvate => Phosphoenolpyruvate. ATP + Pyruvate + H2O <=> AMP + Phosphoenolpyruvate + Orthophosphate (R00199, EC 2.7.9.2). Catalysed by pyruvate, water dikinase: AMEC673_08505.
(3) Phosphoenolpyruvate => Oxaloacetate. Orthophosphate + Oxaloacetate <=> H2O + Phosphoenolpyruvate + CO2 (R00345, EC 4.1.1.31). Catalysed by phosphoenolpyruvate carboxylase: AMEC673_16550.
(4) Oxaloacetate => (S)-Malate. (S)-Malate + NAD+ <=> Oxaloacetate + NADH + H+ (R00342, EC 1.1.1.37). Catalysed by malate dehydrogenase: AMEC673_16555.
(5) (S)-Malate <=> Fumarate. (S)-Malate <=> Fumarate + H2O (R01082, EC 4.2.1.2). Catalysed by fumarate hydratase, class I: AMEC673_09760; fumarate hydratase, class II: AMEC673_15255.
(6) Fumarate <=> Succinate. Quinone + Succinate <=> Hydroquinone + Fumarate (R02164, EC 1.3.5.1). Catalysed by succinate dehydrogenase flavoprotein subunit: sdhA (AMEC673_09425); succinate dehydrogenase iron-sulfur subunit: AMEC673_09430; succinate dehydrogenase cytochrome b subunit: AMEC673_09415; succinate dehydrogenase membrane anchor subunit: AMEC673_09420.
(7) Succinate => Succinyl-CoA. ATP + Succinate + CoA <=> ADP + Orthophosphate + Succinyl-CoA (R00405, EC 6.2.1.5). Catalysed by succinyl-CoA synthetase alpha subunit: AMEC673_09450; succinyl-CoA synthetase beta subunit: AMEC673_09445.
(8) Succinyl-CoA => 2-Oxoglutarate. Reaction R01197. No gene is listed for this step.
(9) 2-Oxoglutarate => Isocitrate. Isocitrate + NADP+ <=> 2-Oxoglutarate + CO2 + NADPH + H+ (R00267, EC 1.1.1.42). Catalysed by isocitrate dehydrogenase: AMEC673_08570.
(10) Isocitrate => cis-Aconitate. Isocitrate <=> cis-Aconitate + H2O (R01900, EC 4.2.1.3). Catalysed by aconitate hydratase: AMEC673_01445; aconitate hydratase 2 / 2-methylisocitrate dehydratase: AMEC673_03325, AMEC673_03350.
(11) cis-Aconitate => Citrate. Citrate <=> cis-Aconitate + H2O (R01325, EC 4.2.1.3). Catalysed by aconitate hydratase: AMEC673_01445; aconitate hydratase 2 / 2-methylisocitrate dehydratase: AMEC673_03325, AMEC673_03350.
(12) Citrate => (3S)-Citryl-CoA. Reaction R01322. No gene is listed for this step.
(13) (3S)-Citryl-CoA => Oxaloacetate + Acetyl-CoA. Reaction R00354. No gene is listed for this step.

Further reactions:
  Acetyl-CoA => Malonyl-CoA. ATP + Acetyl-CoA + HCO3- <=> ADP + Orthophosphate + Malonyl-CoA (R00742, EC 6.4.1.2). Catalysed by acetyl-CoA carboxylase, biotin carboxylase subunit: AMEC673_18785; acetyl-CoA carboxylase carboxyl transferase subunit alpha: AMEC673_04635; acetyl-CoA carboxylase carboxyl transferase subunit beta: AMEC673_11985; acetyl-CoA carboxylase biotin carboxyl carrier protein: AMEC673_18780.
  Acetoacetyl-CoA => Acetyl-CoA. 2 Acetyl-CoA <=> CoA + Acetoacetyl-CoA (R00238, EC 2.3.1.9). Catalysed by acetyl-CoA C-acetyltransferase: AMEC673_07695.
  10-Formyltetrahydrofolate => 5,10-Methenyltetrahydrofolate. 5,10-Methenyltetrahydrofolate + H2O <=> 10-Formyltetrahydrofolate + H+ (R01655, EC 3.5.4.9). Catalysed by methylenetetrahydrofolate dehydrogenase (NADP+) / methenyltetrahydrofolate cyclohydrolase: AMEC673_13050.
  5,10-Methenyltetrahydrofolate => 5,10-Methylenetetrahydrofolate. 5,10-Methylenetetrahydrofolate + NADP+ <=> 5,10-Methenyltetrahydrofolate + NADPH (R01220, EC 1.5.1.5). Catalysed by methylenetetrahydrofolate dehydrogenase (NADP+) / methenyltetrahydrofolate cyclohydrolase: AMEC673_13050.
  5,10-Methylenetetrahydrofolate => 5-Methyltetrahydrofolate. 5-Methyltetrahydrofolate + NAD+ <=> 5,10-Methylenetetrahydrofolate + NADH + H+ (R07168, EC 1.5.1.54). Catalysed by methylenetetrahydrofolate reductase (NADH): AMEC673_17350.
  Acetate => Acetyl-CoA. ATP + Acetate + CoA <=> AMP + Diphosphate + Acetyl-CoA (R00235, EC 6.2.1.1). Catalysed by acetyl-CoA synthetase: AMEC673_16675.

The pathway described above: Carbon fixation pathways in prokaryotes - Alteromonas macleodii English Channel 673
KEGG pathway amg00720
Class: Metabolism > Energy metabolism

Carbon fixation is an important pathway for autotrophs living in various environments. Plants and cyanobacteria fix CO2 as organic compounds using solar energy mainly by the reductive pentose phosphate cycle (also called Calvin cycle, Calvin-Benson cycle, or Calvin-Benson-Bassham cycle). There are, at least, five additional carbon fixation pathways known to exist in autotrophic bacteria and archaea, which differ in reducing compounds, energy source, and oxygen sensitivity of enzymes. (i) The reductive citric acid cycle (Arnon-Buchanan cycle) is found in microaerophiles and anaerobes, such as green sulfur bacteria. In one complete turn of this cycle, four molecules of CO2 are fixed by the enzymes that are sensitive to oxygen, resulting in the production of one molecule of oxaloacetate, which is itself an intermediate of the cycle. (ii) The reductive acetyl-CoA pathway (Wood-Ljungdahl pathway) is found in strictly anaerobic bacteria and archaea (Proteobacteria, Planctomycetes, Spirochaetes, and Euryarchaeota), some of which are methane-forming. A bifunctional enzyme, carbon monoxide dehydrogenase/acetyl-CoA synthase, catalyzes the reactions from CO2 to CO and from CO2 to a methyl group, and then to generate acetyl-CoA. (iii) The 3-hydroxypropionate bicycle is found in some green non-sulphur bacteria of the family Chloroflexaceae. In one complete turn of this bicycle, three molecules of bicarbonate are converted into one molecule of pyruvate. In addition, this bicycle provides the secondary benefit of useful intermediates for biosynthesis: acetyl-CoA, glyoxylate, and succinyl-CoA. (iv) The hydroxypropionate-hydroxybutyrate cycle is found in aerobic Crenarchaeota, Acidianus, Metallosphaera, and Sulfolobales. Some of the intermediates and the carboxylation reactions are the same as in the 3-hydroxypropionate bicycle. One complete turn of this cycle generates two molecules of acetyl-CoA, one of which is reutilized in the the cycle and the other is removed for cell material biosynthesis. (v) The dicarboxylate-hydroxybutyrate cycle was named after its intermediates: succinate (a kind of dicarboxylate) and hydroxybutyrate. This cycle has been found only in Ignicoccus hospitals, a strictly anaerobic hyperthermophilic archaea. Recent genome study suggests that this cycle may exist in Desulfurococcales (to which Ignicoccus belongs) and Thermoproteales (a taxon close to the origin of archaea). The first half of the cycle, from acetyl-CoA to succinate-CoA, corresponds to the reductive citric acid cycle and the latter half of the cycle, from succinate-CoA to two molecules of acetyl-CoA, corresponds to the hydroxypropionate-hydroxybutyrate cycle.

Modules complete in this genome:
  Phosphate acetyltransferase-acetate kinase pathway, acetyl-CoA => acetate (M00579)
